Organism: Lotus japonicus
Source: MapMan bin assignment (MapMan store resource 543)

Genes assigned to this bin (1):
- lotjagi4g1v0022400

MapMan bin: Chromatin organisation > post-translational histone modification > histone methylation > lysine methylation > class-I histone methyltransferase activities > PRC2 histone methylation complex > VRN/FIS/EMF core subcomplexes > component MSI1
Identifier: 12.3.1.1.2.1.1.1
Parent bin: Chromatin organisation > post-translational histone modification > histone methylation > lysine methylation > class-I histone methyltransferase activities > PRC2 histone methylation complex > VRN/FIS/EMF core subcomplexes
